Pathway: Glycerolipid metabolism - Sandaracinobacteroides saxicola
KEGG pathway sand00561
Organism: Sandaracinobacteroides saxicola (Prokaryotes > Bacteria > Alphaproteobacteria > Sandaracinobacteroides)
Projected from a reference pathway through KEGG orthologs, so not all of it need apply to this organism.
Class: Metabolism > Lipid metabolism

## Reactions
1-Acyl-sn-glycerol 3-phosphate => Phosphatidate. Phosphatidate + CoA <=> 1-Acyl-sn-glycerol 3-phosphate + Acyl-CoA (R02241, EC 2.3.1.51). Catalysed by 1-acyl-sn-glycerol-3-phosphate acyltransferase: H3309_03590.
Glycerol => sn-Glycerol 3-phosphate. ATP + Glycerol <=> ADP + sn-Glycerol 3-phosphate (R00847, EC 2.7.1.30). Catalysed by glycerol kinase: glpK (H3309_11520).
Acyl phosphate + sn-Glycerol 3-phosphate => 1-Acyl-sn-glycerol 3-phosphate. Acyl phosphate + sn-Glycerol 3-phosphate <=> 1-Acyl-sn-glycerol 3-phosphate + Orthophosphate (R12241, EC 2.3.1.275). Catalysed by acyl phosphate:glycerol-3-phosphate acyltransferase: plsY (H3309_14340).
Digalactosyl-diacylglycerol => 1,2-Diacyl-3-beta-D-galactosyl-sn-glycerol. Digalactosyl-diacylglycerol + H2O <=> 1,2-Diacyl-3-beta-D-galactosyl-sn-glycerol + D-Galactose (R04470, EC 3.2.1.22). Catalysed by alpha-galactosidase: H3309_07120, H3309_08420.
1,2-Diacyl-sn-glycerol => 1,2-Diacyl-3-alpha-D-glucosyl-sn-glycerol. UDP-glucose + 1,2-Diacyl-sn-glycerol <=> UDP + 1,2-Diacyl-3-alpha-D-glucosyl-sn-glycerol (R10850, EC 2.4.1.337). Catalysed by 1,2-diacylglycerol 3-alpha-glucosyltransferase/glucuronosyltransferase: H3309_16360.
D-Glyceraldehyde <=> D-Glycerate. D-Glyceraldehyde + NAD+ + H2O <=> D-Glycerate + NADH + H+ (R01752, EC 1.2.1.3). Catalysed by aldehyde dehydrogenase (NAD+): H3309_11305.
D-Glycerate => 2-Phospho-D-glycerate. D-Glycerate + ATP <=> 2-Phospho-D-glycerate + ADP (R08572, EC 2.7.1.165). Catalysed by glycerate 2-kinase: H3309_00675.
Acyl-[acyl-carrier protein] => Acyl phosphate. Acyl-[acyl-carrier protein] + Orthophosphate <=> Acyl phosphate + Acyl-carrier protein (R12240, EC 2.3.1.274). Catalysed by phosphate acyltransferase: plsX (H3309_04405).
